EMBL GEMs Corynebacterium riegelii PUDD 83A45: Oxidative Phosphorylation
Organism: Corynebacterium riegelii PUDD 83A45
9 reactions and 16 genes.
The model file names no subsystems; reactions are grouped by the subsystem or pathway that their identifiers have in BiGG, VMH, KEGG or MetaCyc, so a group may be only a fragment of its pathway.

- 4 H+ [cytosol] + 0.5 O2 [cytosol] + Ubiquinol-8 [cytosol] => H2O [cytosol] + Ubiquinone-8 [cytosol] + 4 H+ [periplasm]. Cytochrome oxidase bo3 (ubiquinol-8: 4 protons) (periplasm), no gene assigned.
- L-Lactate + Ubiquinone-8 => Pyruvate + Ubiquinol-8 in the cytosol. L-Lactate dehydrogenase (ubiquinone) (EC 1.1.2.3), encoded by AK829_RS05650 [WP_083439763_1] or (AK829_RS04710 [WP_052204711_1] and WP_052206385.1 and WP_083439748.1).
- L-Lactate + Menaquinone 8 => Menaquinol 8 + Pyruvate in the cytosol. L-Lactate dehydrogenase (menaquinone) (EC 1.1.2.3), encoded by AK829_RS05650 [WP_083439763_1] or (AK829_RS04710 [WP_052204711_1] and WP_052206385.1 and WP_083439748.1).
- H+ + NADH + Ubiquinone-8 => NAD+ + Ubiquinol-8 in the cytosol. NADH dehydrogenase (ubiquinone-8 ), encoded by AK829_RS03625 [WP_052204349_1].
- H+ + NADPH + Ubiquinone-8 => NADP+ + Ubiquinol-8 in the cytosol. NADPH Quinone Reductase (Ubiquinone-8), encoded by AK829_RS03190 [WP_052204198_1].
- H+ + NADPH + Ubiquinone => NADP+ + Ubiquinol in the cytosol. QRr, encoded by AK829_RS09370 [WP_052205605_1].
- H+ + NADPH + Oxidized thioredoxin => NADP+ + Reduced thioredoxin in the cytosol. Thioredoxin reductase (NADPH) (EC 1.8.1.9), encoded by AK829_RS10470 [WP_052205779_1] or trxB [WP_083439828_1].
- 2 H+ [cytosol] + 2 Ferricytochrome c [cytosol] + Ubiquinol [cytosol] => 2 H+ [extracellular space] + 2 Ferrocytochrome c C42H53FeN8O6S2 [cytosol] + Ubiquinone [cytosol]. CYO1a, encoded by qcrC [WP_052203600_1] and qcrA [WP_052203601_1] and qcrB [WP_052203602_1].
- 0.5 O2 + 2 Ferrocytochrome c C42H53FeN8O6S2 => H2O + 2 Ferricytochrome c in the cytosol. CYO1b, encoded by ctaD [WP_052203206_1] and ctaC [WP_052203597_1] and WP_052206316.1 and AK829_RS03185 [WP_083439726_1].

Genes: qcrC, qcrA, qcrB, ctaD, ctaC, WP_052206316.1, AK829_RS03185, AK829_RS05650, AK829_RS04710, WP_052206385.1, WP_083439748.1, AK829_RS03625, AK829_RS03190, AK829_RS09370, AK829_RS10470, trxB